Pathway: Mismatch repair - Staphylococcus ursi
KEGG pathway surs03430
Organism: Staphylococcus ursi (Prokaryotes > Bacteria > Bacilli > Staphylococcus)
Derived from the reference map by orthology, which does not show that the pathway is active here.
Only part of this genome's gene assignments is listed here.
Class: Genetic Information Processing > Replication and repair

## Genes
dnaN (GZH82_00010): DNA polymerase III subunit beta [K02338; EC 2.7.7.7]
